Pathway: Circadian rhythm - fly - Photinus pyralis (common eastern firefly)
KEGG pathway ppyr04711
Organism: Photinus pyralis (common eastern firefly) (Eukaryotes > Animals > Insects > Coleoptera)
Projected from a reference pathway through KEGG orthologs, so not all of it need apply to this organism.
Class: Organismal Systems > Environmental adaptation

Interactions and regulation (reference wiring, genes placed by orthology)
  116177651 [CSNK1E] phosphorylates per.
  per activates the complex of 116177651 [CSNK1E] + per.
  The complex of 116177651 [CSNK1E] + per changes state to the complex of 116177651 [CSNK1E] + per.
  The complex of 116177651 [CSNK1E] + per changes state to the complex of 116177651 [CSNK1E] + per.
  The complex of 116177651 [CSNK1E] + per inhibits the complex of cyc + Clk.
  The complex of cyc + Clk induces expression of per, cwo and Pdp1.
  Pdp1 induces expression of Clk and cyc.
  The complex of 116161543 [LSM12]/116161548 [LSM12] + 116161053 [ATXN2] + 116161060 [TYF] indirectly activates per.

Genes
  Clk (116174215): circadian locomoter output cycles kaput protein [K02223; EC 2.3.1.48]
  cyc (116173233): aryl hydrocarbon receptor nuclear translocator-like protein 1 [K02296]
  per (116172526): period circadian protein-like [K02633]
  sgg (116168407): glycogen synthase kinase 3 beta [K03083; EC 2.7.11.26]
  116177651: casein kinase I-like isoform X1 [K08960; EC 2.7.11.1]
  Pdp1 (116175190): hepatic leukemia factor [K09057]
  116161053: ataxin-2 [K23625]
  116161543: protein LSM12 homolog [K23643]
  116161548: protein LSM12 homolog [K23643]
  116161060: twenty-four [K23644]
  cwo (116162717): transcription factor CWO [K27237]
